Organism: Populus trichocarpa
Source: PlantGSEA

Genes (1):
- Potri.009G044900

Gene set: KEGG_RNA-BINDING_MOTIF_PROTEIN,_X-LINKED_2
RNA-binding motif protein, X-linked 2
